One subsystem of EMBL GEMs Pseudoxanthomonas suwonensis 11 1, a genome-scale metabolic model of Pseudoxanthomonas suwonensis 11 1: 6 reactions and 4 genes.
The model file names no subsystems; reactions are grouped by the subsystem or pathway that their identifiers have in BiGG, VMH, KEGG or MetaCyc, so a group may be only a fragment of its pathway.

1. Acyl Carrier Protein Synthase, EC 3.6.1.-
   CoA + H2O -> 2 H+ + Pantetheine 4'-phosphate + Adenosine 3',5'-bisphosphate  (cytosol)
   Genes: WP_013534642.1

2. Hydroxymethylpyrimidine kinase (CTP)
   4-Amino-5-hydroxymethyl-2-methylpyrimidine + CTP -> 4-Amino-2-methyl-5-phosphomethylpyrimidine + CDP + H+  (cytosol)
   Genes: WP_013534706.1

3. Hydroxymethylpyrimidine kinase (UTP)
   4-Amino-5-hydroxymethyl-2-methylpyrimidine + UTP -> 4-Amino-2-methyl-5-phosphomethylpyrimidine + H+ + UDP  (cytosol)
   Genes: WP_013534706.1

4. Hydroxymethylpyrimidine kinase (GTP)
   4-Amino-5-hydroxymethyl-2-methylpyrimidine + GTP -> 4-Amino-2-methyl-5-phosphomethylpyrimidine + GDP + H+  (cytosol)
   Genes: WP_013534706.1

5. 2C-methyl-D-erythritol 2,4 cyclodiphosphate dehydratase
   2-C-methyl-D-erythritol 2,4-cyclodiphosphate + H+ + Ferredoxin (reduced form 4:2) -> 1-hydroxy-2-methyl-2-(E)-butenyl 4-diphosphate + H2O + Ferredoxin (oxidized form 4:2)  (cytosol)
   Genes: WP_013535021.1

6. Phosphopantothenate-cysteine ligase, EC 6.3.2.5
   D-4'-Phosphopantothenate + CTP + L-Cysteine -> N-((R)-4-Phosphopantothenoyl)-L-cysteine + CDP + H+ + Phosphate  (cytosol)
   Genes: WP_013533847.1

Genes: WP_013534642.1, WP_013534706.1, WP_013535021.1, WP_013533847.1

Subsystem: Vitamins and Cofactor Biosynthesis